Glutathione metabolism in Thauera humireducens

Class: Sulfur metabolism. Proteins placed by automatic annotation (unreviewed entries).

Member: gamma-glutamyltransferase (EC 2.3.2.2); glutathione gamma-glutamate hydrolase (EC 3.4.19.13). Genes: AC731_017625 (A0A127K9F7)
  an N-terminal (5-L-glutamyl)-[peptide] + an alpha-amino acid = 5-L-glutamyl amino acid + an N-terminal L-alpha-aminoacyl-[peptide] [RHEA:23904]
  glutathione + H2O = L-cysteinylglycine + L-glutamate [RHEA:28807]
  an S-substituted glutathione + H2O = an S-substituted L-cysteinylglycine + L-glutamate [RHEA:59468]
